L-histidine biosynthesis in Stachybotrys elegans

Class: Amino-acid biosynthesis. Proteins placed by automatic annotation (unreviewed entries).

Sub-pathway: L-histidine from 5-phospho-alpha-D-ribose 1-diphosphate
Step 1 of 9: ATP phosphoribosyltransferase (EC 2.4.2.17). Genes: B0I35DRAFT_449190 (A0A8K0T1K2)
  1-(5-phospho-beta-D-ribosyl)-ATP + diphosphate = 5-phospho-alpha-D-ribose 1-diphosphate + ATP [RHEA:18473]
Step 3 of 9: phosphoribosyl-AMP cyclohydrolase (EC 3.5.4.19); phosphoribosyl-ATP diphosphatase (EC 3.6.1.31); histidinol dehydrogenase (EC 1.1.1.23). Genes: B0I35DRAFT_373679 (A0A8K0SYA3)
  1-(5-phospho-beta-D-ribosyl)-5'-AMP + H2O = 1-(5-phospho-beta-D-ribosyl)-5-[(5-phospho-beta-D-ribosylamino)methylideneamino]imidazole-4-carboxamide [RHEA:20049]
  1-(5-phospho-beta-D-ribosyl)-ATP + H2O = 1-(5-phospho-beta-D-ribosyl)-5'-AMP + diphosphate + H(+) [RHEA:22828]
  L-histidinol + 2 NAD(+) + H2O = L-histidine + 2 NADH + 3 H(+) [RHEA:20641]
Step 4 of 9: 1-(5-phosphoribosyl)-5-[(5-phosphoribosylamino)methylideneamino]imidazole-4-carboxamide isomerase (EC 5.3.1.16). Genes: B0I35DRAFT_448191 (A0A8K0T1J6)
  1-(5-phospho-beta-D-ribosyl)-5-[(5-phospho-beta-D-ribosylamino)methylideneamino]imidazole-4-carboxamide = 5-[(5-phospho-1-deoxy-D-ribulos-1-ylimino)methylamino]-1-(5-phospho-beta-D-ribosyl)imidazole-4-carboxamide [RHEA:15469]
Step 5 of 9: imidazole glycerol-phosphate synthase (EC 4.3.2.10); glutaminase (EC 3.5.1.2). Genes: B0I35DRAFT_448908 (A0A8K0WVY2)
  5-[(5-phospho-1-deoxy-D-ribulos-1-ylimino)methylamino]-1-(5-phospho-beta-D-ribosyl)imidazole-4-carboxamide + L-glutamine = D-erythro-1-(imidazol-4-yl)glycerol 3-phosphate + 5-amino-1-(5-phospho-beta-D-ribosyl)imidazole-4-carboxamide + L-glutamate + H(+) [RHEA:24793]
  L-glutamine + H2O = L-glutamate + NH4(+) [RHEA:15889]
Step 6 of 9: imidazoleglycerol-phosphate dehydratase (EC 4.2.1.19). Genes: B0I35DRAFT_353411 (A0A8K0SWE9)
  D-erythro-1-(imidazol-4-yl)glycerol 3-phosphate = 3-(imidazol-4-yl)-2-oxopropyl phosphate + H2O [RHEA:11040]
Step 8 of 9: histidinol-phosphatase (EC 3.1.3.15). Genes: B0I35DRAFT_424561 (A0A8K0WV17)
  L-histidinol phosphate + H2O = L-histidinol + phosphate [RHEA:14465]
